L-arginine degradation via ADI pathway in Micromonospora chersina

Class: Amino-acid degradation. Proteins placed by automatic annotation (unreviewed entries).

Sub-pathway: carbamoyl phosphate from L-arginine
Step 1 of 2: arginine deiminase (EC 3.5.3.6). Genes: arcA (GA0070603_4079, A0A1C6VJ92)
  L-arginine + H2O = L-citrulline + NH4(+) [RHEA:19597]
